# SESN1
Organism: Homo sapiens
Evidence: text mining, prediction, high-throughput screens or automatic expansion of pathway diagrams; not curated as such by hand
Identifier: Q9Y6P5
Protein name: Sestrin-1

Text-mined or predicted regulation:
1. Transcription factors without a cited paper, each regulates transcription of SESN1: ARID2, CXXC4, E2F1, KMT2A, NRF1, ZFX, ZHX2 [ReMap, DoRothEA confidence D]; CEBPA, CTCF, ETS1, FOS, FOXA1, GATA3, HNF4A, MITF, RUNX1, SPI1, STAT1, TAL1 [PAZAR, DoRothEA confidence D]